Arginine biosynthesis - Aspergillus luchuensis
KEGG pathway aluc00220
Organism: Aspergillus luchuensis (Eukaryotes > Fungi > Ascomycetes > Eurotiomycetes)
Genes are placed on KEGG's reference pathway by orthology. The organism may not use every step.
Class: Metabolism > Amino acid metabolism

Ornithine biosynthesis, glutamate => ornithine (module M00028, complete in this genome)
1. L-Glutamate => N-Acetyl-L-glutamate. Acetyl-CoA + L-Glutamate <=> CoA + N-Acetyl-L-glutamate (R00259, EC 2.3.1.1). Catalysed by amino-acid N-acetyltransferase: ARG2 (AKAW2_40253S); glutamate N-acetyltransferase / amino-acid N-acetyltransferase: AKAW2_50810S.
2. N-Acetyl-L-glutamate => N-Acetyl-L-glutamate 5-phosphate. ATP + N-Acetyl-L-glutamate <=> ADP + N-Acetyl-L-glutamate 5-phosphate (R02649, EC 2.7.2.8). Catalysed by N-acetyl-gamma-glutamyl-phosphate reductase / acetylglutamate kinase: AKAW2_50722A, ARG6 (AKAW2_61122S).
3. N-Acetyl-L-glutamate 5-phosphate => N-Acetyl-L-glutamate 5-semialdehyde. N-Acetyl-L-glutamate 5-semialdehyde + Orthophosphate + NADP+ <=> N-Acetyl-L-glutamate 5-phosphate + NADPH + H+ (R03443, EC 1.2.1.38). Catalysed by N-acetyl-gamma-glutamyl-phosphate reductase / acetylglutamate kinase: AKAW2_50722A, ARG6.
4. N-Acetyl-L-glutamate 5-semialdehyde => N-Acetylornithine. N-Acetylornithine + 2-Oxoglutarate <=> N-Acetyl-L-glutamate 5-semialdehyde + L-Glutamate (R02283, EC 2.6.1.11). Catalysed by acetylornithine aminotransferase: ARG8 (AKAW2_60454S).
5. N-Acetylornithine => L-Ornithine. N-Acetylornithine + H2O <=> Acetate + L-Ornithine (R00669, EC 3.5.1.16). Catalysed by acetylornithine deacetylase: AKAW2_31016A. Alternatively: N-Acetylornithine + L-Glutamate <=> L-Ornithine + N-Acetyl-L-glutamate (R02282, EC 2.3.1.35). Catalysed by glutamate N-acetyltransferase / amino-acid N-acetyltransferase: AKAW2_50810S.

Arginine biosynthesis, ornithine => arginine (module M00844, complete in this genome)
1. Carbamoyl phosphate + L-Ornithine => L-Citrulline. Carbamoyl phosphate + L-Ornithine <=> Orthophosphate + L-Citrulline (R01398, EC 2.1.3.3). Catalysed by ornithine carbamoyltransferase: ARG3 (AKAW2_41022S).
2. L-Citrulline + L-Aspartate => N-(L-Arginino)succinate. ATP + L-Citrulline + L-Aspartate <=> AMP + Diphosphate + N-(L-Arginino)succinate (R01954, EC 6.3.4.5). Catalysed by argininosuccinate synthase: ARG1 (AKAW2_60456A), AKAW2_81090A.
3. N-(L-Arginino)succinate => L-Arginine + Fumarate. N-(L-Arginino)succinate <=> Fumarate + L-Arginine (R01086, EC 4.3.2.1). Catalysed by argininosuccinate lyase: ARG4 (AKAW2_20749S).

Ornithine-ammonia cycle (module M00978, partly present)
1. Ammonia => L-Glutamine. ATP + L-Glutamate + Ammonia <=> ADP + Orthophosphate + L-Glutamine (R00253, EC 6.3.1.2). Catalysed by glutamine synthetase: AKAW2_40841A, AKAW2_60512A, GLN1 (AKAW2_20931A).
2. L-Glutamine => Carbamoyl phosphate. 2 ATP + L-Glutamine + HCO3- + H2O <=> 2 ADP + Orthophosphate + L-Glutamate + Carbamoyl phosphate (R00575, EC 6.3.5.5). Catalysed by carbamoyl-phosphate synthase large subunit: CPA2 (AKAW2_70425A); carbamoyl-phosphate synthase small subunit: CPA1 (AKAW2_70900A); carbamoyl-phosphate synthase / aspartate carbamoyltransferase: AKAW2_30351S.
3. Carbamoyl phosphate => L-Citrulline. Reaction R01398 (ARG3), as in step 1 of module M00844.
4. L-Citrulline => N-(L-Arginino)succinate. Reaction R01954 (ARG1, AKAW2_81090A), as in step 2 of module M00844.
5. N-(L-Arginino)succinate => L-Arginine. Reaction R01086 (ARG4), as in step 3 of module M00844.
6. L-Arginine => CO2 + Ammonia. Reaction R13308. No gene is listed for this step.

Further reactions
- N-Acetyl-L-citrulline => L-Citrulline. N-Acetyl-L-citrulline + H2O <=> Acetate + L-Citrulline (R09107, EC 3.5.1.16). Catalysed by acetylornithine deacetylase: AKAW2_31016A.
- L-Arginine => L-Ornithine + Urea. L-Arginine + H2O <=> L-Ornithine + Urea (R00551, EC 3.5.3.1). Catalysed by arginase: AKAW2_40808S, CAR1 (AKAW2_10595A).
- L-Glutamate <=> Ammonia. L-Glutamate + NAD+ + H2O <=> 2-Oxoglutarate + Ammonia + NADH + H+ (R00243, EC 1.4.1.2). Catalysed by glutamate dehydrogenase: GDH2 (AKAW2_11221S).
- L-Glutamate <=> Ammonia. L-Glutamate + NADP+ + H2O <=> 2-Oxoglutarate + Ammonia + NADPH + H+ (R00248, EC 1.4.1.4). Catalysed by glutamate dehydrogenase (NADP+): AKAW2_51134S.
- L-Glutamine => Ammonia. L-Glutamine + H2O <=> L-Glutamate + Ammonia (R00256, EC 6.3.5.5). Catalysed by carbamoyl-phosphate synthase large subunit: CPA2; carbamoyl-phosphate synthase small subunit: CPA1; carbamoyl-phosphate synthase / aspartate carbamoyltransferase: AKAW2_30351S.
- Urea => Ammonia + HCO3-. Urea + 2 H2O <=> HCO3- + 2 Ammonia (R13420, EC 3.5.1.5). Catalysed by urease: URE1 (AKAW2_20521A).
- 2-Oxoglutarate => L-Glutamate. L-Alanine + 2-Oxoglutarate <=> Pyruvate + L-Glutamate (R00258, EC 2.6.1.2). Catalysed by alanine transaminase: AKAW2_80232S.
- 2-Oxoglutarate => L-Glutamate. L-Aspartate + 2-Oxoglutarate <=> Oxaloacetate + L-Glutamate (R00355, EC 2.6.1.1). Catalysed by aspartate aminotransferase, cytoplasmic: AKAW2_40299A, AKAW2_61150S, AAT2 (AKAW2_70466A); aspartate aminotransferase, mitochondrial: GOT2 (AKAW2_30346A).

Compounds on the reference map, across all species
CO2; Ammonia; L-Glutamate; 2-Oxoglutarate; L-Aspartate; L-Arginine; L-Glutamine; L-Ornithine; Urea; Fumarate; Carbamoyl phosphate; L-Citrulline; N-Acetylornithine; N-Acetyl-L-glutamate; Urea-1-carboxylate; N-Acetyl-L-glutamate 5-semialdehyde; N-(L-Arginino)succinate; N-Acetyl-L-glutamate 5-phosphate; N-Acetyl-L-citrulline; LysW-L-glutamate; LysW-L-glutamyl 5-phosphate; LysW-L-glutamate 5-semialdehyde; LysW-L-ornithine

Modules complete in this genome
- Ornithine biosynthesis, glutamate => ornithine (M00028)
- Arginine biosynthesis, ornithine => arginine (M00844)

Related pathways
- Citrate cycle (TCA cycle); Pyrimidine metabolism; Alanine, aspartate and glutamate metabolism; Arginine and proline metabolism; D-Amino acid metabolism; Nitrogen metabolism
